IMP biosynthesis via de novo pathway in Bradyrhizobium manausense

Class: Purine metabolism. Proteins placed by automatic annotation (unreviewed entries).

Sub-pathway: IMP from 5-formamido-1-(5-phospho-D-ribosyl)imidazole-4-carboxamide
Step 1 of 1: IMP cyclohydrolase (EC 3.5.4.10); phosphoribosylaminoimidazolecarboxamide formyltransferase (EC 2.1.2.3). Genes: purH (AOQ71_00880, A0A0R3E6E4)
  IMP + H2O = 5-formamido-1-(5-phospho-D-ribosyl)imidazole-4-carboxamide [RHEA:18445]
  (6R)-10-formyltetrahydrofolate + 5-amino-1-(5-phospho-beta-D-ribosyl)imidazole-4-carboxamide = 5-formamido-1-(5-phospho-D-ribosyl)imidazole-4-carboxamide + (6S)-5,6,7,8-tetrahydrofolate [RHEA:22192]

Sub-pathway: N(1)-(5-phospho-D-ribosyl)glycinamide from 5-phospho-alpha-D-ribose 1-diphosphate
Step 1 of 2: amidophosphoribosyltransferase (EC 2.4.2.14). Genes: purF (AOQ71_37370, A0A0R3CSR3)
  5-phospho-beta-D-ribosylamine + L-glutamate + diphosphate = 5-phospho-alpha-D-ribose 1-diphosphate + L-glutamine + H2O [RHEA:14905]
Step 2 of 2: phosphoribosylamine--glycine ligase (EC 6.3.4.13). Genes: purD (AOQ71_03520, A0A0R3E5C9)
  5-phospho-beta-D-ribosylamine + glycine + ATP = N(1)-(5-phospho-beta-D-ribosyl)glycinamide + ADP + phosphate + H(+) [RHEA:17453]

Sub-pathway: N(2)-formyl-N(1)-(5-phospho-D-ribosyl)glycinamide from N(1)-(5-phospho-D-ribosyl)glycinamide (10-formyl THF route)
Step 1 of 1: phosphoribosylglycinamide formyltransferase 1 (EC 2.1.2.2). Genes: purN (AOQ71_37075, A0A0R3D191)
  N(1)-(5-phospho-beta-D-ribosyl)glycinamide + (6R)-10-formyltetrahydrofolate = N(2)-formyl-N(1)-(5-phospho-beta-D-ribosyl)glycinamide + (6S)-5,6,7,8-tetrahydrofolate + H(+) [RHEA:15053]

Sub-pathway: 5-amino-1-(5-phospho-D-ribosyl)imidazole from N(2)-formyl-N(1)-(5-phospho-D-ribosyl)glycinamide
Step 1 of 2: phosphoribosylformylglycinamidine synthase (EC 6.3.5.3). Genes: purS (AOQ71_14360, A0A0R3DUM5), purL (AOQ71_14335, A0A0R3E0P1)
  N(2)-formyl-N(1)-(5-phospho-beta-D-ribosyl)glycinamide + L-glutamine + ATP + H2O = 2-formamido-N(1)-(5-O-phospho-beta-D-ribosyl)acetamidine + L-glutamate + ADP + phosphate + H(+) [RHEA:17129]
Step 1 of 2: phosphoribosylformylglycinamidine synthase (EC 6.3.5.3); glutaminase (EC 3.5.1.2). Genes: purQ (AOQ71_14350, A0A0R3DUQ4)
  N(2)-formyl-N(1)-(5-phospho-beta-D-ribosyl)glycinamide + L-glutamine + ATP + H2O = 2-formamido-N(1)-(5-O-phospho-beta-D-ribosyl)acetamidine + L-glutamate + ADP + phosphate + H(+) [RHEA:17129]
  L-glutamine + H2O = L-glutamate + NH4(+) [RHEA:15889]

Sub-pathway: 5-amino-1-(5-phospho-D-ribosyl)imidazole-4-carboxylate from 5-amino-1-(5-phospho-D-ribosyl)imidazole (N5-CAIR route)
Step 1 of 2: 5-(carboxyamino)imidazole ribonucleotide synthase (EC 6.3.4.18). Genes: purK (AOQ71_35730, A0A0R3CWN5)
  5-amino-1-(5-phospho-beta-D-ribosyl)imidazole + hydrogencarbonate + ATP = 5-carboxyamino-1-(5-phospho-D-ribosyl)imidazole + ADP + phosphate + 2 H(+) [RHEA:19317]
Step 2 of 2: 5-(carboxyamino)imidazole ribonucleotide mutase (EC 5.4.99.18). Genes: purE (AOQ71_35735, A0A0R3D2M4)
  5-carboxyamino-1-(5-phospho-D-ribosyl)imidazole + H(+) = 5-amino-1-(5-phospho-D-ribosyl)imidazole-4-carboxylate [RHEA:13193]

Sub-pathway: 5-amino-1-(5-phospho-D-ribosyl)imidazole-4-carboxamide from 5-amino-1-(5-phospho-D-ribosyl)imidazole-4-carboxylate
Step 1 of 2: phosphoribosylaminoimidazolesuccinocarboxamide synthase (EC 6.3.2.6). Genes: purC (AOQ71_14365, A0A0R3DUT1), purC (AOQ71_12995, A0A0R3DX09)
  5-amino-1-(5-phospho-D-ribosyl)imidazole-4-carboxylate + L-aspartate + ATP = (2S)-2-[5-amino-1-(5-phospho-beta-D-ribosyl)imidazole-4-carboxamido]succinate + ADP + phosphate + 2 H(+) [RHEA:22628]
Step 2 of 2: adenylosuccinate lyase (EC 4.3.2.2). Genes: AOQ71_14370 (A0A0R3DUU0)
  N(6)-(1,2-dicarboxyethyl)-AMP = fumarate + AMP [RHEA:16853]
  (2S)-2-[5-amino-1-(5-phospho-beta-D-ribosyl)imidazole-4-carboxamido]succinate = 5-amino-1-(5-phospho-beta-D-ribosyl)imidazole-4-carboxamide + fumarate [RHEA:23920]

Sub-pathway: formate from 10-formyl-5,6,7,8-tetrahydrofolate
Step 1 of 1: formyltetrahydrofolate deformylase (EC 3.5.1.10). Genes: purU (AOQ71_19220, A0A0R3DJS1)
  (6R)-10-formyltetrahydrofolate + H2O = (6S)-5,6,7,8-tetrahydrofolate + formate + H(+) [RHEA:19833]
